UDP-alpha-D-glucuronate biosynthesis in Thermomonospora echinospora

Class: Nucleotide-sugar biosynthesis. Proteins placed by automatic annotation (unreviewed entries).

Sub-pathway: UDP-alpha-D-glucuronate from UDP-alpha-D-glucose
Step 1 of 1: UDP-glucose 6-dehydrogenase (EC 1.1.1.22). Genes: SAMN04489712_101303 (A0A1H5SP54), SAMN04489712_12753 (A0A1H6DZX2)
  UDP-alpha-D-glucose + 2 NAD(+) + H2O = UDP-alpha-D-glucuronate + 2 NADH + 3 H(+) [RHEA:23596]
